# Cysteine and methionine metabolism - Coprobacter secundus subsp. similis
KEGG pathway copr00270
Organism: Coprobacter secundus subsp. similis (Prokaryotes > Bacteria > Bacteroidota > Coprobacter)
Projected from a reference pathway through KEGG orthologs, so not all of it need apply to this organism.
Class: Metabolism > Amino acid metabolism

Cysteine and methionine are sulfur-containing amino acids. Cysteine is synthesized from serine through different pathways in different organism groups. In bacteria and plants, cysteine is converted from serine (via acetylserine) by transfer of hydrogen sulfide. In animals, methionine-derived homocysteine is used as sulfur source and its condensation product with serine (cystathionine) is converted to cysteine. Cysteine is metabolized to pyruvate in multiple routes. Methionine is an essential amino acid, which animals cannot synthesize. In bacteria and plants, methionine is synthesized from aspartate. S-Adenosylmethionine (SAM), synthesized from methionine and ATP, is a methyl group donor in many important transfer reactions including DNA methylation for regulation of gene expression. SAM may also be used to regenerate methionine in the methionine salvage pathway.

## Cysteine biosynthesis, serine => cysteine (module M00021, complete in this genome)
Step 1: L-Serine <=> O-Acetyl-L-serine. L-Serine + Acetyl-CoA <=> O-Acetyl-L-serine + CoA (R00586, EC 2.3.1.30). Catalysed by serine O-acetyltransferase: Cop2CBH44_22570.
Step 2: O-Acetyl-L-serine + Hydrogen sulfide => L-Cysteine. O-Acetyl-L-serine + Hydrogen sulfide <=> L-Cysteine + Acetate (R00897, EC 2.5.1.47). Catalysed by cysteine synthase: Cop2CBH44_18000.

## Methionine biosynthesis, aspartate => homoserine => methionine (module M00017, partly present)
Step 1: L-Aspartate => 4-Phospho-L-aspartate. ATP + L-Aspartate <=> ADP + 4-Phospho-L-aspartate (R00480, EC 2.7.2.4). Catalysed by aspartate kinase: Cop2CBH44_08270; bifunctional aspartokinase / homoserine dehydrogenase 1: Cop2CBH44_26530.
Step 2: 4-Phospho-L-aspartate => L-Aspartate 4-semialdehyde. L-Aspartate 4-semialdehyde + Orthophosphate + NADP+ <=> 4-Phospho-L-aspartate + NADPH + H+ (R02291, EC 1.2.1.11). Catalysed by aspartate-semialdehyde dehydrogenase: asd (Cop2CBH44_21180).
Step 3: L-Aspartate 4-semialdehyde <=> L-Homoserine. L-Homoserine + NAD+ <=> L-Aspartate 4-semialdehyde + NADH + H+ (R01773, EC 1.1.1.3). Catalysed by bifunctional aspartokinase / homoserine dehydrogenase 1: Cop2CBH44_26530. Alternatively: L-Homoserine + NADP+ <=> L-Aspartate 4-semialdehyde + NADPH + H+ (R01775, EC 1.1.1.3). Catalysed by bifunctional aspartokinase / homoserine dehydrogenase 1: Cop2CBH44_26530.
Step 4: L-Homoserine <=> O-Succinyl-L-homoserine. Succinyl-CoA + L-Homoserine <=> CoA + O-Succinyl-L-homoserine (R01777, EC 2.3.1.46). Catalysed by homoserine O-succinyltransferase/O-acetyltransferase: metA (Cop2CBH44_32170).
Step 5: O-Succinyl-L-homoserine => L-Cystathionine. Reaction R03260. No gene is listed for this step.
Step 6: From the product of step 3: L-Homoserine => O-Phospho-L-homoserine. Reaction R01771. No gene is listed for this step.
Step 7: O-Phospho-L-homoserine => L-Cystathionine. Reaction R13363. No gene is listed for this step.
Step 8: L-Cystathionine => L-Homocysteine. L-Cystathionine + H2O <=> L-Homocysteine + Ammonia + Pyruvate (R01286, EC 4.4.1.13). Catalysed by cysteine-S-conjugate beta-lyase: Cop2CBH44_29930, Cop2CBH44_04420.
Step 9: L-Homocysteine => L-Methionine. 5-Methyltetrahydrofolate + L-Homocysteine <=> Tetrahydrofolate + L-Methionine (R00946, EC 2.1.1.13). Catalysed by 5-methyltetrahydrofolate--homocysteine methyltransferase: Cop2CBH44_28830.

## Methionine degradation (module M00035, partly present)
Step 1: L-Methionine => S-Adenosyl-L-methionine. Orthophosphate + Diphosphate + S-Adenosyl-L-methionine <=> ATP + L-Methionine + H2O (R00177, EC 2.5.1.6). Catalysed by S-adenosylmethionine synthetase: metK (Cop2CBH44_22650).
Step 2: S-Adenosyl-L-methionine => S-Adenosyl-L-homocysteine. Reaction R04858. No gene is listed for this step.
Step 3: S-Adenosyl-L-homocysteine => L-Homocysteine. S-Adenosyl-L-homocysteine + H2O <=> Adenosine + L-Homocysteine (R00192, EC 3.13.2.1). Catalysed by adenosylhomocysteinase: ahcY (Cop2CBH44_21800).
Step 4: L-Serine + L-Homocysteine => L-Cystathionine. Reaction R01290. No gene is listed for this step.

## Further reactions
- 5'-Methylthioadenosine => 5-Methylthio-D-ribose. 5'-Methylthioadenosine + H2O <=> Adenine + 5-Methylthio-D-ribose (R01401, EC 3.2.2.16). Catalysed by 5'-methylthioadenosine nucleosidase: Cop2CBH44_30260.
- 5'-Methylthioadenosine => S-Methyl-5-thio-D-ribose 1-phosphate. 5'-Methylthioadenosine + Orthophosphate <=> Adenine + S-Methyl-5-thio-D-ribose 1-phosphate (R01402, EC 2.4.2.28). Catalysed by purine-nucleoside/S-methyl-5'-thioadenosine phosphorylase / adenosine deaminase: Cop2CBH44_26400.
- Methanethiol => L-Methionine. O-Acetyl-L-homoserine + Methanethiol <=> L-Methionine + Acetate (R00651, EC 2.5.1.49). Catalysed by O-acetylhomoserine (thiol)-lyase: Cop2CBH44_30420, Cop2CBH44_14860.
- L-Homoserine => O-Acetyl-L-homoserine. Acetyl-CoA + L-Homoserine <=> CoA + O-Acetyl-L-homoserine (R01776, EC 2.3.1.31). Catalysed by homoserine O-succinyltransferase/O-acetyltransferase: metA.
- O-Acetyl-L-homoserine => L-Homocysteine. O-Acetyl-L-homoserine + Hydrogen sulfide <=> L-Homocysteine + Acetate (R01287, EC 2.5.1.49). Catalysed by O-acetylhomoserine (thiol)-lyase: Cop2CBH44_30420, Cop2CBH44_14860.
- O-Acetyl-L-homoserine => L-Homocysteine. O-Acetyl-L-homoserine + Thiosulfate + Thioredoxin + H+ <=> L-Homocysteine + Sulfite + Thioredoxin disulfide + Acetate (R02026). Catalysed by O-acetylhomoserine (thiol)-lyase: Cop2CBH44_30420, Cop2CBH44_14860.
- 2-Oxobutanoate <=> (S)-2-Aminobutanoate. (S)-2-Aminobutanoate + 2-Oxoglutarate <=> 2-Oxobutanoate + L-Glutamate (R10991, EC 2.6.1.42). Catalysed by branched-chain amino acid aminotransferase: Cop2CBH44_30350.
- L-Cysteine <=> Pyruvate. L-Cysteine + H2O <=> Hydrogen sulfide + Pyruvate + Ammonia (R00782, EC 4.4.1.13). Catalysed by cysteine-S-conjugate beta-lyase: Cop2CBH44_29930, Cop2CBH44_04420.
- 3-Sulfino-L-alanine <=> L-Alanine + Sulfur dioxide (R00863, EC 4.1.1.12). Catalysed by aspartate 4-decarboxylase: Cop2CBH44_09800.
- 3-Sulfino-L-alanine => 3-Sulfinylpyruvate. 3-Sulfino-L-alanine + 2-Oxoglutarate <=> 3-Sulfinylpyruvate + L-Glutamate (R02619, EC 2.6.1.1). Catalysed by aspartate aminotransferase: Cop2CBH44_05640, Cop2CBH44_26710.
- L-Cysteine <=> Mercaptopyruvate. L-Cysteine + 2-Oxoglutarate <=> Mercaptopyruvate + Glutamate (R00896, EC 2.6.1.1). Catalysed by aspartate aminotransferase: Cop2CBH44_05640, Cop2CBH44_26710.
- L-Cysteate <=> 3-Sulfopyruvate. L-Cysteate + 2-Oxoglutarate <=> 3-Sulfopyruvate + L-Glutamate (R02433, EC 2.6.1.1). Catalysed by aspartate aminotransferase: Cop2CBH44_05640, Cop2CBH44_26710.
- L-Cystine => Thiocysteine. L-Cystine + H2O <=> Pyruvate + Ammonia + Thiocysteine (R02408, EC 4.4.1.13). Catalysed by cysteine-S-conjugate beta-lyase: Cop2CBH44_29930, Cop2CBH44_04420.
- L-Serine => Dehydroalanine. L-Serine <=> Dehydroalanine + H2O (R00590, EC 4.3.1.17). Catalysed by L-serine dehydratase: Cop2CBH44_14080.
- O-Phospho-L-serine <=> 3-Phosphonooxypyruvate. O-Phospho-L-serine + 2-Oxoglutarate <=> 3-Phosphonooxypyruvate + L-Glutamate (R04173, EC 2.6.1.52). Catalysed by phosphoserine aminotransferase: serC (Cop2CBH44_32060).
- 3-Phosphonooxypyruvate <=> 3-Phospho-D-glycerate. 3-Phospho-D-glycerate + NAD+ <=> 3-Phosphonooxypyruvate + NADH + H+ (R01513, EC 1.1.1.95). Catalysed by D-3-phosphoglycerate dehydrogenase / 2-oxoglutarate reductase: Cop2CBH44_32050.
- O-Phospho-L-serine => L-Cysteine. O-Phospho-L-serine + Hydrogen sulfide <=> L-Cysteine + Orthophosphate (R07274, EC 2.5.1.47). Catalysed by cysteine synthase: Cop2CBH44_18000.
- (2R)-3-Sulfolactate <=> 3-Sulfopyruvate. (2R)-3-Sulfolactate + NAD+ <=> 3-Sulfopyruvate + NADH + H+ (R07136, EC 1.1.1.37). Catalysed by malate dehydrogenase: Cop2CBH44_13880, mdh (Cop2CBH44_25150).

## Modules complete in this genome
- Cysteine biosynthesis, serine => cysteine (M00021)
